Purine nucleoside salvage in Methanococcus voltae A3

Class: Purine metabolism. Proteins placed by automatic annotation (unreviewed entries).

Member: purine-nucleoside phosphorylase (EC 2.4.2.1). Genes: Mvol_1473 (D7DQK1)
  a purine D-ribonucleoside + phosphate = a purine nucleobase + alpha-D-ribose 1-phosphate [RHEA:19805]
